Tricarboxylic acid cycle in Shewanella benthica KT99

Class: Carbohydrate metabolism. Proteins placed by automatic annotation (unreviewed entries).

Sub-pathway: isocitrate from oxaloacetate
Step 1 of 2: citrate synthase (unknown stereospecificity) (EC 2.3.3.16); citrate (Si)-synthase (EC 2.3.3.1). Genes: KT99_10513 (A9EHU2)
  oxaloacetate + acetyl-CoA + H2O = citrate + CoA + H(+) [RHEA:16845]
Step 1 of 2: citrate synthase (unknown stereospecificity) (EC 2.3.3.16); citrate (Si)-synthase (EC 2.3.3.1); 2-methylcitrate synthase (EC 2.3.3.5). Genes: KT99_05537 (A9DFG1)
  oxaloacetate + acetyl-CoA + H2O = citrate + CoA + H(+) [RHEA:16845]
  propanoyl-CoA + oxaloacetate + H2O = (2S,3S)-2-methylcitrate + CoA + H(+) [RHEA:23780]
Step 2 of 2: aconitate hydratase (EC 4.2.1.3); 2-methylisocitrate dehydratase (EC 4.2.1.99). Genes: KT99_07618 (A9DCW3)
  citrate = D-threo-isocitrate [RHEA:10336]
  (2S,3R)-3-hydroxybutane-1,2,3-tricarboxylate = 2-methyl-cis-aconitate + H2O [RHEA:17941]

Sub-pathway: succinate from succinyl-CoA (ligase route)
Step 1 of 1: succinate--CoA ligase (ADP-forming) (EC 6.2.1.5); succinate--CoA ligase (GDP-forming) (EC 6.2.1.4). Genes: sucC (KT99_10543, A9DI80), sucD (KT99_10548, A9DI83)
  succinate + ATP + CoA = succinyl-CoA + ADP + phosphate [RHEA:17661]
  GTP + succinate + CoA = succinyl-CoA + GDP + phosphate [RHEA:22120]

Sub-pathway: fumarate from succinate (eukaryal route)
Step 1 of 1: succinate dehydrogenase (EC 1.3.5.1). Genes: sdhA (KT99_10523, A9DMS3)
  a quinone + succinate = fumarate + a quinol [RHEA:40523]

Sub-pathway: (S)-malate from fumarate
Step 1 of 1: fumarate hydratase (EC 4.2.1.2). Genes: fumC (KT99_08303, A9D1P5)
  (S)-malate = fumarate + H2O [RHEA:12460]

Not placed at a step:
Other members. Genes: KT99_10518 (A9DMS0)
